Organism: Lepidopterella palustris CBS 459.81. Proteins placed by automatic annotation (unreviewed entries).

Sub-pathway: glycerone phosphate from glycerol (oxidative route)
Step 2 of 2: glycerone kinase (EC 2.7.1.29); triokinase (EC 2.7.1.28). Genes: K432DRAFT_381396 (A0A8E2JGC1)
  dihydroxyacetone + ATP = dihydroxyacetone phosphate + ADP + H(+) [RHEA:15773]
  D-glyceraldehyde + ATP = D-glyceraldehyde 3-phosphate + ADP + H(+) [RHEA:13941]

Pathway: glycerol fermentation (polyol metabolism) in Lepidopterella palustris CBS 459.81.
